Organism: Deinococcus arboris. Proteins placed by automatic annotation (unreviewed entries).

Other members. Genes: lspA (GO986_17720, A0A7C9LP53)

Pathway: lipoprotein biosynthesis (signal peptide cleavage) (protein modification) in Deinococcus arboris.
